MapMan bin: External stimuli response > salinity > gibberellin-abscisic acid signalling pathways crosstalk > ubiquitin protein ligase (XERICO)
Species: Triticum aestivum
Database: MapMan bin assignment (PLAZA 5.0)
Identifier: 26.6.2.2
Parent bin: External stimuli response > salinity > gibberellin-abscisic acid signalling pathways crosstalk

Genes assigned to this bin (2):
- LOC123104085 (probable E3 ubiquitin-protein ligase XERICO)
- LOC123112312 (probable E3 ubiquitin-protein ligase XERICO)
